Hydrogenophaga_aromaticivorans_glc_nh3 (FreilichLab/Supplementary_methanogenesis): Reactions with no subsystem (part 3 of 3)
Organism: Hydrogenophaga aromaticivorans
433 reactions and 215 genes.

- Cyclobutadipyrimidine -> 2 H+ + 2 Pyrimidine 5'-deoxynucleotide in the cytosol_0. Reaction Added from: gene association: original name:Cyclobutadipyrimidine (in DNA) pyrimidine-lyase added from:Rhodoferax_SEED_model (EC 4.1.99.3), no gene assigned.
- 1,2-Dianteisoheptadecanoyl-sn-glycerol + UDP-glucose <-> UDP + Monoglucosyl-1,2 dianteisoheptadecanoylglycerol in the cytosol_0. anteisoheptadecanoyl-UDP-glucosyltransferase (monoglucosyl), encoded by fig_6666666_941697_peg_5326.
- UDP-glucose + Monoglucosyl-1,2 dianteisoheptadecanoylglycerol <-> Diglucosyl-1,2 dianteisoheptadecanoylglycerol + UDP in the cytosol_0. anteisoheptadecanoyl-UDP-glucosyltransferase (diglucosyl), encoded by fig_6666666_941697_peg_5326.
- 2 Geranylgeranyl diphosphate -> Phytoene + 2 PPi in the cytosol_0. RXN1F-144 (EC 2.5.1.32), no gene assigned.
- 2 H+ + 2 NADH + 4-Nitroquinoline 1-oxide <-> 4-Hydroxyaminoquinoline N-oxide + 2 NAD + H2O in the cytosol_0. NADH:4-nitroquinoline-N-oxide oxidoreductase (EC 1.7.1.9), encoded by fig_6666666_941697_peg_5125.
- 2 H+ + 4-Nitroquinoline 1-oxide + 2 NADPH <-> 4-Hydroxyaminoquinoline N-oxide + 2 NADP + H2O in the cytosol_0. NADPH:4-nitroquinoline-N-oxide oxidoreductase (EC 1.7.1.9), encoded by fig_6666666_941697_peg_5125.
- Aminoacetaldehyde + NAD + H2O -> 2 H+ + NADH + Glycine in the cytosol_0. aldehyde dehydrogenase (aminoacetaldehyde, NAD), encoded by fig_6666666_941697_peg_3192 or fig_6666666_941697_peg_4239 or fig_6666666_941697_peg_4527 or fig_6666666_941697_peg_4224 or fig_6666666_941697_peg_4363 or fig_6666666_941697_peg_5499.
- 3-Lysolecithin <-> 2-Lysolecithin in the cytosol_0. Lysolecithin 2,3-acylmutase (EC 5.4.1.1), encoded by fig_6666666_941697_peg_991.
- H2O + GM2 <-> GA2 + Neu5Ac in the cytosol_0. rxn06752 (EC 3.2.1.18), encoded by fig_6666666_941697_peg_5418.
- LacCer + Neu5Ac <-> GM3 + H2O in the cytosol_0. rxn06394 (EC 3.2.1.18), encoded by fig_6666666_941697_peg_5418.
- GT1b + H2O <-> GD1b + Neu5Ac in the cytosol_0. rxn03467 (EC 3.2.1.18), encoded by fig_6666666_941697_peg_5418.
- Neu5Ac + GM1 <-> GD1a + H2O in the cytosol_0. rxn06760 (EC 3.2.1.18), encoded by fig_6666666_941697_peg_5418.
- CMP-N-acetylneuraminate + GD1a <-> CMP + GT1b in the cytosol_0. rxn03185 (EC 2.4.99.8), encoded by fig_6666666_941697_peg_5346.
- GT1b + Neu5Ac <-> H2O + GQ1 in the cytosol_0. Acylneuraminyl hydrolase (EC 3.2.1.18), encoded by fig_6666666_941697_peg_5418.
- GT1a + CMP-N-acetylneuraminate <-> CMP + GQ1 in the cytosol_0. rxn03463 (EC 2.4.99.8), encoded by fig_6666666_941697_peg_5346.
- CMP-N-acetylneuraminate + GM1 <-> CMP + GD1b in the cytosol_0. rxn06759 (EC 2.4.99.8), encoded by fig_6666666_941697_peg_5346.
- H2O + Se-Adenosylselenohomocysteine <-> Adenosine + Selenohomocysteine in the cytosol_0. Se-Adenosylselenohomocysteine hydrolase (EC 3.3.1.1), encoded by fig_6666666_941697_peg_756 or fig_6666666_941697_peg_754 or fig_6666666_941697_peg_3781 or fig_6666666_941697_peg_1619 or fig_6666666_941697_peg_3241.
- Arsenite + S-Adenosyl-L-methionine -> Methylarsonate + 2 H+ + S-Adenosyl-homocysteine in the cytosol_0. Reaction Added from: gene association: original name:S-adenosyl-L-methionine:arsenite As-methyltransferase added from:Rhodoferax_SEED_model (EC 2.1.1.137), no gene assigned.
- L-Lactate + Ubiquinone-8 -> Ubiquinol-8 + Pyruvate in the cytosol_0. lactate oxidation (EC 1.1.2.3), encoded by fig_6666666_941697_peg_5406 or fig_6666666_941697_peg_776 or fig_6666666_941697_peg_5458.
- H+ + Tartrate -> CO2 + Glycerate in the cytosol_0. R tartrate carboxy lyase D glycerate forming (EC 4.1.1.73), encoded by fig_6666666_941697_peg_3569 or fig_6666666_941697_peg_3574.
- H+ + NADH + 8-methyl-trans-non-2-enoyl-ACP -> NAD + 8-methyl-nonanoyl-ACP in the cytosol_0. 8-methyl-trans-non-2-enoyl-ACP:NAD+ oxidoreductase (A-specific) (EC 1.3.1.0), encoded by fig_6666666_941697_peg_1108.
- H+ + Malonyl-acyl-carrierprotein- + 8-methyl-nonanoyl-ACP -> 10-methyl-3-oxo-undecanoyl-ACP + CO2 + ACP in the cytosol_0. 8-methyl-nonanoyl-ACP:malonyl-[acyl-carrier-protein] C-acyltransferase (decarboxylating) (EC 2.3.1.0), encoded by fig_6666666_941697_peg_2128 and fig_6666666_941697_peg_2132 and fig_6666666_941697_peg_1916.
- 10-methyl-3-oxo-undecanoyl-ACP + H+ + NADPH <-> 10-methyl-3-hydroxy-undecanoyl-ACP + NADP in the cytosol_0. 10-methyl-3-oxo-undecanoyl-ACP:NADP+ oxidoreductase (EC 1.1.1.0), encoded by fig_6666666_941697_peg_3770.
- H+ + NADH + 2-C-methyl-D-erythritol2-4-cyclodiphosphate -> 1-Hydroxy-2-methyl-2-butenyl 4-diphosphate + NAD + H2O in the cytosol_0. 2C methyl D erythritol 2 4 cyclodiphosphate dehydratase, no gene assigned.
- H+ + fa4 + CoA + ATP -> AMP + fa4coa + PPi in the cytosol_0. FACOAL150(anteiso) (EC 6.2.1.3), encoded by fig_6666666_941697_peg_3989 or fig_6666666_941697_peg_1723 or fig_6666666_941697_peg_2688 or fig_6666666_941697_peg_4406 or fig_6666666_941697_peg_1427 or fig_6666666_941697_peg_3529 or fig_6666666_941697_peg_771 or fig_6666666_941697_peg_374 or fig_6666666_941697_peg_223 or fig_6666666_941697_peg_5274 or fig_6666666_941697_peg_1480 or fig_6666666_941697_peg_5084 or fig_6666666_941697_peg_4114 or fig_6666666_941697_peg_1483 or fig_6666666_941697_peg_1411 or fig_6666666_941697_peg_1397 or fig_6666666_941697_peg_2861 or fig_6666666_941697_peg_2673 or fig_6666666_941697_peg_4124.
- H+ + L-2-Lysophosphatidylethanolamine + H2O -> Glycerophosphoethanolamine + ocdca in the cytosol_0. Lysophospholipase L1 (2-acylglycerophosphoethanolamine, n-C18:0) (periplasm) (EC 3.1.1.5), encoded by fig_6666666_941697_peg_3339 or fig_6666666_941697_peg_3259.
- heptosyl-heptosyl-kdo2-lipidA + ATP -> phospho-heptosyl-heptosyl-kdo2-lipidA + ADP in the cytosol_0. LPS heptose kinase I (LPS core synthesis), no gene assigned.
- phospho-heptosyl-heptosyl-kdo2-lipidA + ADP-L-glycero-D-manno-heptose -> heptosyl-phospho-heptosyl-heptosyl-kdo2-lipidA + ADP in the cytosol_0. heptosyltransferase III (LPS core synthesis), no gene assigned.
- heptosyl-phospho-heptosyl-heptosyl-kdo2-lipidA + ATP -> phospho-heptosyl-phospho-heptosyl-heptosyl-kdo2-lipidA + ADP in the cytosol_0. LPS heptose kinase II (LPS core synthesis), no gene assigned.
- phospho-heptosyl-phospho-heptosyl-heptosyl-kdo2-lipidA + CMP-KDO -> kdo-phospho-heptosyl-phospho-heptosyl-heptosyl-kdo2-lipidA + CMP in the cytosol_0. 3-deoxy-D-manno-octulosonic acid transferase III (LPS core biosynthesis), no gene assigned.
- kdo-phospho-heptosyl-phospho-heptosyl-heptosyl-kdo2-lipidA + dTDP-rhamnose -> dTDP + inner core oligosaccharide lipid A in the cytosol_0. rhamnosyltransferase I (LPS core biosynthesis), no gene assigned.
- TTP + NAD <-> dTDP + NADP in the cytosol_0. NAD kinase (dTTP) (EC 2.7.1.23), encoded by fig_6666666_941697_peg_4814.
- inner core oligosaccharide lipid A + UDP-glucose -> glucosyl-inner core oligosaccharide lipid A + UDP in the cytosol_0. glucosyltransferase I (LPS core synthesis), no gene assigned.
- glucosyl-inner core oligosaccharide lipid A + UDP-glucose -> galactosyl-glucosyl-inner core oligosaccharide lipid A + UDP in the cytosol_0. galactosyltransferase I (LPS core synthesis), no gene assigned.
- galactosyl-glucosyl-inner core oligosaccharide lipid A + UDP-glucose -> glucosyl-galactosyl-glucosyl-inner core oligosaccharide lipid A + UDP in the cytosol_0. glucosyltransferase II (LPS core synthesis), no gene assigned.
- glucosyl-galactosyl-glucosyl-inner core oligosaccharide lipid A + UDP-glucose -> glucosyl-glucosyl-galactosyl-glucosyl-inner core oligosaccharide lipid A + UDP in the cytosol_0. glucosyltransferase III (LPS core synthesis), no gene assigned.
- glucosyl-glucosyl-galactosyl-glucosyl-inner core oligosaccharide lipid A + ADP-L-glycero-D-manno-heptose -> core oligosaccharide lipid A + ADP in the cytosol_0. heptosyltransferase IV (LPS core synthesis), no gene assigned.
- 2 Citrate [extracellular_0] + H2O [cytosol_0] + ATP [cytosol_0] + fe3 [extracellular_0] -> H+ [cytosol_0] + Phosphate [cytosol_0] + fe3 [cytosol_0] + ADP [cytosol_0] + 2 Citrate [cytosol_0]. iron (III) dicitrate transport via ABC system, encoded by fig_6666666_941697_peg_5522.
- Citrate <-> Isocitrate in the cytosol_0. citrate hydroxymutase (EC 4.2.1.3), encoded by fig_6666666_941697_peg_2181 and fig_6666666_941697_peg_2170.
- pendp + Isopentenyldiphosphate -> all-trans-Hexaprenyl diphosphate + PPi in the cytosol_0. PPTT (EC 2.5.1.-, 2.5.1.33), encoded by fig_6666666_941697_peg_427 or fig_6666666_941697_peg_1518.
- all-trans-Hexaprenyl diphosphate + Isopentenyldiphosphate -> all-trans-Heptaprenyl diphosphate + PPi in the cytosol_0. trans-hexaprenyltranstransferase (EC 2.5.1.-, 2.5.1.30), encoded by fig_6666666_941697_peg_427 or fig_6666666_941697_peg_1518.
- all-trans-Heptaprenyl diphosphate + Isopentenyldiphosphate -> PPi + Farnesylfarnesylgeraniol in the cytosol_0. rxn12008 (EC 2.5.1.-), encoded by fig_6666666_941697_peg_427 or fig_6666666_941697_peg_1518.
- H2O + Ala-Leu -> L-Leucine + L-Alanine in the cytosol_0. aminopeptidase (EC 3.4.13.18), encoded by fig_6666666_941697_peg_1184 or fig_6666666_941697_peg_4689 or fig_6666666_941697_peg_2027 or fig_6666666_941697_peg_1254.
- NH3 + Undecaprenyl-diphospho-N-acetylmuramoyl--N-acetylglucosamine-L-ala-D-glu-meso-2-6-diaminopimeloyl-D-ala-D-ala + ATP -> H+ + Phosphate + Undecaprenyl-diphospho-N-acetylmuramoyl-(N-acetylglucosamine)-L-alanyl-D-glutaminyl-meso-2,6-diaminopimeloyl-D-alanyl-D-alanine + ADP in the cytosol_0. Undecaprenyl-diphospho-N-acetylmuramoyl-(N-acetylglucosamine)- (EC 6.3.1.2), encoded by fig_6666666_941697_peg_5090.
- Dihydrolipoamide + NAD <-> Lipoamide + H+ + NADH in the cytosol_0. Dihydrolipoamide:NAD+ oxidoreductase (EC 1.8.1.4), encoded by fig_6666666_941697_peg_1614 or fig_6666666_941697_peg_1631.
- Aspulvinone E + 2 DMAPP <-> Aspulvinone H + 2 PPi in the cytosol_0. Dimethylallyl-diphosphate:aspulvinone-E dimethylallyltransferase (EC 2.5.1.35), encoded by fig_6666666_941697_peg_3939.
- D-Ribose <-> D-Ribulose in the cytosol_0. D ribose aldose ketose isomerase (EC 5.3.1.20), encoded by fig_6666666_941697_peg_2151.
- Quinate + Feruloyl-CoA <-> O-Feruloylquinate + CoA in the cytosol_0. Feruloyl-CoA:quinate O-(hydroxycinnamoyl)transferase (EC 2.3.1.99), encoded by fig_6666666_941697_peg_3182.
- ROOH + 2 RSH <-> Alcohol + R-S-S-R + H2O in the cytosol_0. thiol-containing-reductant:hydroperoxide oxidoreductase (EC 1.11.1.15), encoded by fig_6666666_941697_peg_3642.
- 1,2-Dianteisopentadecanoyl-sn-glycerol + ATP <-> 1,2-dianteisopentadecanoyl-sn-glycerol 3-phosphate + ADP in the cytosol_0. anteisopentadecanoyl-Diacylglycerol kinase (EC 2.7.1.107), encoded by fig_6666666_941697_peg_1542.
- CTP + 1,2-dianteisopentadecanoyl-sn-glycerol 3-phosphate <-> CDP-1,2-dianteisopentadecanoylglycerol + PPi in the cytosol_0. anteisopentadecanoyl-phosphatidate cytidylyltransferase (EC 2.7.7.41), encoded by fig_6666666_941697_peg_97 or fig_6666666_941697_peg_1653.
- L-Serine + CDP-1,2-dianteisopentadecanoylglycerol -> H+ + CMP + Dianteisopentadecanoylphosphatidylserine in the cytosol_0. anteisopentadecanoyl-CDPdiacylglycerol-serine O-phosphatidyltransferase (EC 2.7.8.8), encoded by fig_6666666_941697_peg_1537.
- 2 H+ + Dianteisopentadecanoylphosphatidylserine <-> CO2 + Dianteisopentadecanoylphosphatidylethanolamine in the cytosol_0. anteisopentadecanoyl-phosphatidylserine decarboxylase (EC 4.1.1.65), encoded by fig_6666666_941697_peg_5327 or fig_6666666_941697_peg_4012.
- H+ + NADH + (2E)-Decenoyl-CoA -> Decanoyl-CoA + NAD in the cytosol_0. acyl-CoA dehydrogenase (decanoyl-CoA), encoded by fig_6666666_941697_peg_199 or fig_6666666_941697_peg_1433.
- S-Adenosyl-L-methionine + S + Dethiobiotin -> H+ + L-Methionine + 5'-Deoxyadenosine + BIOT in the cytosol_0. Biotin synthase (EC 2.8.1.6), encoded by fig_6666666_941697_peg_1467 or fig_6666666_941697_peg_5525.
- ATP + DPG <-> H+ + Phosphate + cDPG + ADP in the cytosol_0. cyclic 2,3-diphosphoglycerate synthase (EC 4.6.1.-), encoded by fig_6666666_941697_peg_1671.
- FADH2 + Ubiquinone-8 -> Ubiquinol-8 + FAD in the cytosol_0. succinate dehyrdogenase, encoded by fig_6666666_941697_peg_2166 or fig_6666666_941697_peg_2165 or fig_6666666_941697_peg_2164 or fig_6666666_941697_peg_2163.
- GTP + H2O + ATP + Sulfate <-> GDP + Phosphate + APS + PPi in the cytosol_0. Sulfate adenyltransferase, encoded by fig_6666666_941697_peg_1274 and fig_6666666_941697_peg_1273 and fig_6666666_941697_peg_1685 and fig_6666666_941697_peg_1684.
- trdrd + APS -> AMP + Sulfite + trdox in the cytosol_0. AMP sulfite thioredoxin disulfide oxidoreductaseadenosine 5 phosphosulfate forming (EC 1.8.4.10), encoded by fig_6666666_941697_peg_1272.
- 1,2-Diacyl-sn-glycerol dioctadec-11-enoyl + ATP <-> ADP + 1,2-dioctadec-11-enoyl-sn-glycerol 3-phosphate in the cytosol_0. diacylglycerol kinase (n-C18:1) (EC 2.7.1.107), encoded by fig_6666666_941697_peg_1542.
- CTP + 1,2-dioctadec-11-enoyl-sn-glycerol 3-phosphate <-> CDP-1,2-dioctadec-11-enoylglycerol + PPi in the cytosol_0. CDP-diacylglycerol synthetase (n-C18:1) (EC 2.7.7.41), encoded by fig_6666666_941697_peg_97 or fig_6666666_941697_peg_1653.
- L-Serine + CDP-1,2-dioctadec-11-enoylglycerol -> H+ + CMP + phosphatidylserine dioctadec-11-enoyl in the cytosol_0. Phosphatidylserine syntase (n-C18:1) (EC 2.7.8.8), encoded by fig_6666666_941697_peg_1537.
- 2 H+ + phosphatidylserine dioctadec-11-enoyl <-> CO2 + phosphatidylethanolamine dioctadec-11-enoyl in the cytosol_0. Phosphatidylserine decarboxylase (n-C18:1) (EC 4.1.1.65), encoded by fig_6666666_941697_peg_5327 or fig_6666666_941697_peg_4012.
- 1,2-Diacyl-sn-glycerol dihexadec-9-enoyl + ATP <-> 1,2-dihexadec-9-enoyl-sn-glycerol 3-phosphate + ADP in the cytosol_0. diacylglycerol kinase (n-C16:1) (EC 2.7.1.107), encoded by fig_6666666_941697_peg_1542.
- CTP + 1,2-dihexadec-9-enoyl-sn-glycerol 3-phosphate <-> CDP-1,2-dihexadec-9-enoylglycerol + PPi in the cytosol_0. CDP-diacylglycerol synthetase (n-C16:1) (EC 2.7.7.41), encoded by fig_6666666_941697_peg_97 or fig_6666666_941697_peg_1653.
- L-Serine + CDP-1,2-dihexadec-9-enoylglycerol -> H+ + CMP + phosphatidylserine dihexadec-9-enoyl in the cytosol_0. Phosphatidylserine syntase (n-C16:1) (EC 2.7.8.8), encoded by fig_6666666_941697_peg_1537.
- 2 H+ + phosphatidylserine dihexadec-9-enoyl <-> CO2 + phosphatidylethanolamine dihexadec-9enoyl in the cytosol_0. Phosphatidylserine decarboxylase (n-C16:1) (EC 4.1.1.65), encoded by fig_6666666_941697_peg_5327 or fig_6666666_941697_peg_4012.
- gly-pro-L + H2O -> H+ + Glycine + L-Proline in the cytosol_0. methionyl aminopeptidase, encoded by fig_6666666_941697_peg_1184 or fig_6666666_941697_peg_4689 or fig_6666666_941697_peg_2027 or fig_6666666_941697_peg_1254.
- 2-Acyl-sn-glycero-3-phosphoglycerol tetradec-7-enoyl + H2O -> Glycerophosphoglycerol + tetradecenoate + H+ in the cytosol_0. Lysophospholipase L2 (2-acylglycerophosphoglycerol, n-C14:1) (EC 3.1.1.5), encoded by fig_6666666_941697_peg_3339 or fig_6666666_941697_peg_3259.
- Secondary alcohol + NAD <-> H+ + NADH + Ketone in the cytosol_0. Secondary_alcohol:NAD+ oxidoreductase (EC 1.1.1.1), encoded by fig_6666666_941697_peg_2404 or fig_6666666_941697_peg_2941 or fig_6666666_941697_peg_1059.
- 2-Acyl-sn-glycero-3-phosphoethanolamine tetradec-7-enoyl + H2O -> Glycerophosphoethanolamine + tetradecenoate + H+ in the cytosol_0. Lysophospholipase L2 (2-acylglycerophosphoethanolamine, n-C14:1) (EC 3.1.1.5), encoded by fig_6666666_941697_peg_3339 or fig_6666666_941697_peg_3259.
- CMP-N-acetylneuraminate + alpha-N-Acetylneuraminyl-2,3-beta-D-galactosyl-R <-> CMP + alpha-N-Acetylneuraminyl-2,8-alpha-N-acetylneuraminyl-2,3-beta-D- galactosyl-R in the cytosol_0. CMP N acetylneuraminate alpha N acetylneuraminyl 2 3 beta D galactoside alpha 2 8 N acetylneuraminyltransferase (EC 2.4.99.8), encoded by fig_6666666_941697_peg_5346.
- trdrd + H2O2 -> trdox + 2 H2O in the cytosol_0. hydrogen peroxide reductase (thioredoxin) (EC 1.11.1.-), encoded by fig_6666666_941697_peg_1034 or fig_6666666_941697_peg_1981.
- 5-10-Methylenetetrahydrofolate + FMNH2 + dUMP <-> FMN + Tetrahydrofolate + dTMP in the cytosol_0. Reaction Added from: gene association: original name:TMDSf added from:Rhodoferax_SEED_model (EC 2.1.1.45), no gene assigned.
- NH3 + ATP + Undecaprenyl-diphospho-N-acetylmuramoyl-(N-acetylglucosamine)-L-alanyl-D-glutamyl-L-lysyl-D-alanyl-D-alanine -> H+ + Undecaprenyl-diphospho-N-acetylmuramoyl-(N-acetylglucosamine)-L-alanyl-D-glutaminyl-L-lysyl-D-alanyl-D-alanine + Phosphate + ADP in the cytosol_0. Undecaprenyl-diphospho-N-acetylmuramoyl-(N-acetylglucosamine)- (EC 6.3.1.2), encoded by fig_6666666_941697_peg_5090.
- H2CO3 + AIR + ATP -> H+ + Phosphate + 5'-Phosphoribosyl-4-carboxy-5-aminoimidazole + ADP in the cytosol_0. NCAIR synthetase and NCAIR mutase, no gene assigned.
- 1,2-Diisotetradecanoyl-sn-glycerol + UDP-glucose <-> Monoglucosyl-1,2 diisotetradecanoylglycerol + UDP in the cytosol_0. isotetradecanoyl-UDP-glucosyltransferase (monoglucosyl), encoded by fig_6666666_941697_peg_5326.
- Monoglucosyl-1,2 diisotetradecanoylglycerol + UDP-glucose <-> Diglucosyl-1,2 diisotetradecanoylglycerol + UDP in the cytosol_0. isotetradecanoyl-UDP-glucosyltransferase (diglucosyl), encoded by fig_6666666_941697_peg_5326.
- Anthranilate + ATP <-> N-Adenylylanthranilate + PPi in the cytosol_0. ATP:anthranilate N-adenylyltransferase (EC 2.7.7.55), encoded by fig_6666666_941697_peg_1185.
- 5beta-Cholestane-3alpha,7alpha,26-triol + NAD <-> 3alpha,7alpha-Dihydroxy-5beta-cholestan-26-al + H+ + NADH in the cytosol_0. rxn03282 (EC 1.1.1.1), encoded by fig_6666666_941697_peg_2404 or fig_6666666_941697_peg_2941 or fig_6666666_941697_peg_1059.
- 1,2-Diacyl-sn-glycerol didodecanoyl + ATP <-> 1,2-didodecanoyl-sn-glycerol 3-phosphate + ADP in the cytosol_0. diacylglycerol kinase (n-C12:0) (EC 2.7.1.107), encoded by fig_6666666_941697_peg_1542.
- 1,2-didodecanoyl-sn-glycerol 3-phosphate + CTP <-> CDP-1,2-didodecanoylglycerol + PPi in the cytosol_0. CDP-diacylglycerol synthetase (n-C12:0) (EC 2.7.7.41), encoded by fig_6666666_941697_peg_97 or fig_6666666_941697_peg_1653.
- L-Serine + CDP-1,2-didodecanoylglycerol -> H+ + CMP + phosphatidylserine didodecanoyl in the cytosol_0. Phosphatidylserine syntase (n-C12:0) (EC 2.7.8.8), encoded by fig_6666666_941697_peg_1537.
- 2 H+ + phosphatidylserine didodecanoyl <-> CO2 + phosphatidylethanolamine didodecanoyl in the cytosol_0. Phosphatidylserine decarboxylase (n-C12:0) (EC 4.1.1.65), encoded by fig_6666666_941697_peg_5327 or fig_6666666_941697_peg_4012.
- Cyanate + H2O -> Carbamate in the cytosol_0. carbamate hydro-lyase (EC 4.2.1.104), encoded by fig_6666666_941697_peg_3102.
- H+ + CoA + fa6 + ATP -> AMP + fa6coa + PPi in the cytosol_0. FACOAL160(ISO) (EC 6.2.1.3), encoded by fig_6666666_941697_peg_3989 or fig_6666666_941697_peg_1723 or fig_6666666_941697_peg_2688 or fig_6666666_941697_peg_1427 or fig_6666666_941697_peg_3529 or fig_6666666_941697_peg_4406 or fig_6666666_941697_peg_771 or fig_6666666_941697_peg_374 or fig_6666666_941697_peg_223 or fig_6666666_941697_peg_5274 or fig_6666666_941697_peg_1480 or fig_6666666_941697_peg_5084 or fig_6666666_941697_peg_4114 or fig_6666666_941697_peg_1483 or fig_6666666_941697_peg_1411 or fig_6666666_941697_peg_1397 or fig_6666666_941697_peg_2861 or fig_6666666_941697_peg_4124 or fig_6666666_941697_peg_2673.
- 1,2-Diacyl-sn-glycerol ditetradecanoyl + UDP-glucose <-> Monoglucosyl-1,2 dimyristoylglycerol + UDP in the cytosol_0. myristoyl-UDP-glucosyltransferase (monoglucosyl), encoded by fig_6666666_941697_peg_5326.
- Monoglucosyl-1,2 dimyristoylglycerol + UDP-glucose <-> Diglucosyl-1,2 dimyristoylglycerol + UDP in the cytosol_0. myristoyl-UDP-glucosyltransferase (diglucosyl), encoded by fig_6666666_941697_peg_5326.
- Triphosphate + AMP + H+ <-> ADP + PPi in the cytosol_0. adenylate kinase (Inorganic triphosphate), encoded by fig_6666666_941697_peg_1236.
- D-Galactosyl-1,4-beta-D-glucosyl-R + UDP-galactose <-> D-Galactosyl-1,3-beta-D-galactosyl-1,4-beta-D-glucosyl-R + UDP in the cytosol_0. UDPgalactose D galactosyl 1 4 beta D glucosyl R beta 1 3 galactosyltransferase (EC 2.4.1.179), encoded by fig_6666666_941697_peg_1645.
- H+ + CoA + ATP + fa3 -> AMP + fa3coa + PPi in the cytosol_0. FACOAL150(ISO) (EC 6.2.1.3), encoded by fig_6666666_941697_peg_3989 or fig_6666666_941697_peg_1723 or fig_6666666_941697_peg_2688 or fig_6666666_941697_peg_4406 or fig_6666666_941697_peg_1427 or fig_6666666_941697_peg_3529 or fig_6666666_941697_peg_771 or fig_6666666_941697_peg_374 or fig_6666666_941697_peg_223 or fig_6666666_941697_peg_5274 or fig_6666666_941697_peg_1480 or fig_6666666_941697_peg_5084 or fig_6666666_941697_peg_4114 or fig_6666666_941697_peg_1483 or fig_6666666_941697_peg_1411 or fig_6666666_941697_peg_1397 or fig_6666666_941697_peg_2861 or fig_6666666_941697_peg_2673 or fig_6666666_941697_peg_4124.
- H+ + Reducedferredoxin + NADP <-> Oxidizedferredoxin + NADPH in the cytosol_0. Ferredoxin:NADP+ oxidoreductase (EC 1.18.1.2), encoded by fig_6666666_941697_peg_1265.
- H+ + NADH + 6-methyl-trans-hept-2-enoyl-ACP -> 6-methyl-heptanoyl-ACP + NAD in the cytosol_0. 6-methyl-trans-hept-2-enoyl-ACP:NAD+ oxidoreductase (A-specific) (EC 1.3.1.0), encoded by fig_6666666_941697_peg_1108.
- H+ + Malonyl-acyl-carrierprotein- + 6-methyl-heptanoyl-ACP -> CO2 + ACP + 8-methyl-3-oxo-nonanoyl-ACP in the cytosol_0. 6-methyl-heptanoyl-ACP:malonyl-[acyl-carrier-protein] C-acyltransferase (decarboxylating) (EC 2.3.1.0), encoded by fig_6666666_941697_peg_2128 and fig_6666666_941697_peg_2132 and fig_6666666_941697_peg_1916.
- H+ + 8-methyl-3-oxo-nonanoyl-ACP + NADPH <-> 8-methyl-3-hydroxy-nonanoyl-ACP + NADP in the cytosol_0. 8-methyl-3-oxo-nonanoyl-ACP:NADP+ oxidoreductase (EC 1.1.1.0), encoded by fig_6666666_941697_peg_3770.
- 2-tetradec-7-enoyl-sn-glycerol 3-phosphate + H2O -> tetradecenoate + Glycerol-3-phosphate + H+ in the cytosol_0. Lysophospholipase L2 (2-acylglycerophosphotidate, n-C14:1) (EC 3.1.1.5), encoded by fig_6666666_941697_peg_3339 or fig_6666666_941697_peg_3259.
- 2-Dehydropantoate <-> 3-Methyl-2-oxobutanoate + Formaldehyde in the cytosol_0. 2 dehydropantoate formaldehyde lyase 3 methyl 2 oxobutanoate forming (EC 2.1.2.11, 4.1.2.12), encoded by fig_6666666_941697_peg_36.
- Mycothiol + Formaldehyde + NAD <-> H+ + NADH + S-Formylmycothiol in the cytosol_0. formaldehyde:NAD+ oxidoreductase (mycothiol-formylating) (EC 1.2.1.-, 1.2.1.66), encoded by fig_6666666_941697_peg_2154.
- H2O + Cystathionine -> NH3 + Homocysteine + Pyruvate in the cytosol_0. Cystathionine L-homocysteine-lyase (deaminating) (EC 4.4.1.8), encoded by fig_6666666_941697_peg_1589.
- H+ + fa1 + CoA + ATP -> AMP + fa1coa + PPi in the cytosol_0. FACOAL140(ISO) (EC 6.2.1.3), encoded by fig_6666666_941697_peg_3989 or fig_6666666_941697_peg_1723 or fig_6666666_941697_peg_2688 or fig_6666666_941697_peg_1427 or fig_6666666_941697_peg_3529 or fig_6666666_941697_peg_4406 or fig_6666666_941697_peg_771 or fig_6666666_941697_peg_374 or fig_6666666_941697_peg_223 or fig_6666666_941697_peg_5274 or fig_6666666_941697_peg_1480 or fig_6666666_941697_peg_5084 or fig_6666666_941697_peg_4114 or fig_6666666_941697_peg_1483 or fig_6666666_941697_peg_1411 or fig_6666666_941697_peg_1397 or fig_6666666_941697_peg_2861 or fig_6666666_941697_peg_4124 or fig_6666666_941697_peg_2673.
- Protein dithiol + NADP <-> Protein disulfide + H+ + NADPH in the cytosol_0. protein dithiol NADP plus oxidoreductase (EC 1.8.1.8), encoded by fig_6666666_941697_peg_1980 or fig_6666666_941697_peg_240.
- UDP-glucosamine <-> UDP-galactosamine in the cytosol_0. UDPglucosamine 4-epimerase (EC 5.1.3.16), encoded by fig_6666666_941697_peg_624 or fig_6666666_941697_peg_4905 or fig_6666666_941697_peg_4608.
- 1,2-Diacyl-sn-glycerol ditetradecanoyl + ATP <-> ADP + 1,2-ditetradecanoyl-sn-glycerol 3-phosphate in the cytosol_0. diacylglycerol kinase (n-C14:0) (EC 2.7.1.107), encoded by fig_6666666_941697_peg_1542.
- CTP + 1,2-ditetradecanoyl-sn-glycerol 3-phosphate <-> CDP-1,2-ditetradecanoylglycerol + PPi in the cytosol_0. CDP-diacylglycerol synthetase (n-C14:0) (EC 2.7.7.41), encoded by fig_6666666_941697_peg_97 or fig_6666666_941697_peg_1653.
- L-Serine + CDP-1,2-ditetradecanoylglycerol -> H+ + CMP + phosphatidylserine ditetradecanoyl in the cytosol_0. Phosphatidylserine syntase (n-C14:0) (EC 2.7.8.8), encoded by fig_6666666_941697_peg_1537.
- 2 H+ + phosphatidylserine ditetradecanoyl <-> phosphatidylethanolamine ditetradecanoyl + CO2 in the cytosol_0. Phosphatidylserine decarboxylase (n-C14:0) (EC 4.1.1.65), encoded by fig_6666666_941697_peg_5327 or fig_6666666_941697_peg_4012.
- AIR + H2O -> Glycolaldehyde + 2 H+ + Toxopyrimidine + Phosphate + 0.5 O2 in the cytosol_0. 4-amino-5-hydroxymethyl-2-methylpyrimidine synthetase, no gene assigned.
- 1-tetradec-7-enoyl-sn-glycerol 3-phosphate + H2O -> tetradecenoate + Glycerol-3-phosphate + H+ in the cytosol_0. Lysophospholipase L1 (2-acylglycerophosphotidate, n-C14:1) (periplasm) (EC 3.1.1.5), encoded by fig_6666666_941697_peg_3339 or fig_6666666_941697_peg_3259.
- trdrd + O-Acetyl-L-serine + H2S2O3 -> Sulfite + L-Cysteine + trdox + Acetate in the cytosol_0. O3 acetyl L serine thiosulfate 2 amino 2 carboxyethyltransferase reducing L cysteine forming (EC 2.5.1.47, 2.5.1.49), encoded by fig_6666666_941697_peg_1058.
- Phenol + H+ + Acetate <-> PACT + H2O in the cytosol_0. Reaction Added from: gene association: original name:phenyl acetate acetylhydrolase added from:Rhodoferax_SEED_model (EC 3.1.1.2), no gene assigned.
- 1-Alkyl-2-acetyl-sn-glycerol + H2O <-> H+ + Acetate + 1-Alkyl-sn-glycerol in the cytosol_0. 2-Acetyl-1-alkyl-sn-glycerol acetylhydrolase (EC 3.1.1.71), encoded by fig_6666666_941697_peg_3343 or fig_6666666_941697_peg_3431 or fig_6666666_941697_peg_2003.
- Glycerophosphodiester + H2O -> Glycerol-3-phosphate + Alcohol in the cytosol_0. Reaction Added from: gene association: original name:Glycerophosphodiester glycerophosphohydrolase added from:Rhodoferax_SEED_model (EC 3.1.4.46), no gene assigned.
- Valeramide + H2O <-> NH3 + Valerate in the cytosol_0. Pentanamide amidohydrolase (EC 3.5.1.50), encoded by fig_6666666_941697_peg_3254 or fig_6666666_941697_peg_4288.
- (R)-10-Hydroxystearate <-> Oleate + H2O in the cytosol_0. 10 Hydroxystearate 10 hydro lyase (EC 4.2.1.53), encoded by fig_6666666_941697_peg_4099.
- H+ + NADH + (2E)-Octenoyl-CoA -> Octanoyl-CoA + NAD in the cytosol_0. acyl-CoA dehydrogenase (octanoyl-CoA), encoded by fig_6666666_941697_peg_199 or fig_6666666_941697_peg_1433.
- Penam + H2O -> Formate + 6-Aminopenicillanate in the cytosol_0. Reaction Added from: gene association: original name:penicillin acylase added from:Rhodoferax_SEED_model (EC 3.5.1.11), no gene assigned.
- AIR + H2O <-> 2 Formate + 4-Amino-5-phosphomethyl-2-methylpyrimidine + 5 H+ in the cytosol_0. Reaction Added from: gene association: original name:4-amino-2-methyl-5-phosphomethylpyrimidine synthetase added from:Rhodoferax_SEED_model, no gene assigned.
- Formate + Dihydrofolate + ATP <-> 10-Formyldihydrofolate + Phosphate + ADP in the cytosol_0. Formate:dihydrofolate ligase (ADP-forming) (EC 6.3.4.17), encoded by fig_6666666_941697_peg_541.
- Choline + FAD <-> FADH2 + Betaine aldehyde in the cytosol_0. Reaction Added from: gene association: original name:choline dehydrogenase (FAD-dependent) added from:Rhodoferax_SEED_model (EC 1.1.99.1), no gene assigned.
- H+ + NADH + 14-methyl-trans-pentadec-2-enoyl-ACP -> 14-methyl-pentadecanoyl-ACP + NAD in the cytosol_0. 14-methyl-trans-pentadec-2-enoyl-ACP:NAD+ oxidoreductase (A-specific) (EC 1.3.1.0), encoded by fig_6666666_941697_peg_1108.
- Acetamide + H2O -> NH3 + Acetate in the cytosol_0. Reaction Added from: gene association: original name:Acetamide amidohydrolase added from:Rhodoferax_SEED_model (EC 3.5.1.4), no gene assigned.
- 1,2-Diisopentadecanoyl-sn-glycerol + UDP-glucose <-> Monoglucosyl-1,2 diisopentadecanoylglycerol + UDP in the cytosol_0. isopentadecanoyl-UDP-glucosyltransferase (monoglucosyl), encoded by fig_6666666_941697_peg_5326.
- Monoglucosyl-1,2 diisopentadecanoylglycerol + UDP-glucose <-> Diglucosyl-1,2 diisopentadecanoylglycerol + UDP in the cytosol_0. isopentadecanoyl-UDP-glucosyltransferase (diglucosyl), encoded by fig_6666666_941697_peg_5326.
- Adenosine 3-5-bisphosphate + H2O -> AMP + H+ + Phosphate in the cytosol_0. Adenosine 3 5 bisphosphate 3 phosphohydrolase (EC 3.1.3.7), encoded by fig_6666666_941697_peg_1683.
- H2O + Maleimide <-> H+ + Maleamate in the cytosol_0. cyclic-imide amidohydrolase (decyclicizing) (EC 3.5.2.16), encoded by fig_6666666_941697_peg_3686.
- H+ + NADH + 12-methyl-trans-tridec-2-enoyl-ACP -> 12-methyl-tridecanoyl-ACP + NAD in the cytosol_0. 12-methyl-trans-tridec-2-enoyl-ACP:NAD+ oxidoreductase (A-specific) (EC 1.3.1.0), encoded by fig_6666666_941697_peg_1108.
- H+ + Malonyl-acyl-carrierprotein- + 12-methyl-tridecanoyl-ACP -> 14-methyl-3-oxo-pentadecanoyl-ACP + CO2 + ACP in the cytosol_0. 12-methyl-tridecanoyl-ACP:malonyl-[acyl-carrier-protein] C-acyltransferase (decarboxylating) (EC 2.3.1.0), encoded by fig_6666666_941697_peg_2128 and fig_6666666_941697_peg_2132 and fig_6666666_941697_peg_1916.
- 14-methyl-3-oxo-pentadecanoyl-ACP + H+ + NADPH <-> 14-methyl-3-hydroxy-pentadecanoyl-ACP + NADP in the cytosol_0. 14-methyl-3-oxo-pentadecanoyl-ACP:NADP+ oxidoreductase (EC 1.1.1.0), encoded by fig_6666666_941697_peg_3770.
- H+ + CoA + fa12 + ATP -> AMP + fa12coa + PPi in the cytosol_0. FACOAL170(anteiso) (EC 6.2.1.3), encoded by fig_6666666_941697_peg_3989 or fig_6666666_941697_peg_1723 or fig_6666666_941697_peg_2688 or fig_6666666_941697_peg_1427 or fig_6666666_941697_peg_3529 or fig_6666666_941697_peg_4406 or fig_6666666_941697_peg_771 or fig_6666666_941697_peg_374 or fig_6666666_941697_peg_223 or fig_6666666_941697_peg_5274 or fig_6666666_941697_peg_1480 or fig_6666666_941697_peg_5084 or fig_6666666_941697_peg_4114 or fig_6666666_941697_peg_1483 or fig_6666666_941697_peg_1411 or fig_6666666_941697_peg_1397 or fig_6666666_941697_peg_2861 or fig_6666666_941697_peg_4124 or fig_6666666_941697_peg_2673.
- 1,2-Diacyl-sn-glycerol dioctadecanoyl + UDP-glucose <-> Monoglucosyl-1,2 distearoylglycerol + UDP in the cytosol_0. stearoyl-UDP-glucosyltransferase (monoglucosyl), encoded by fig_6666666_941697_peg_5326.
- Monoglucosyl-1,2 distearoylglycerol + UDP-glucose <-> Diglucosyl-1,2 distearoylglycerol + UDP in the cytosol_0. stearoyl-UDP-glucosyltransferase (diglucosyl), encoded by fig_6666666_941697_peg_5326.
- (1-Hydroxycyclohexan-1-yl)acetyl-CoA <-> Acetyl-CoA + Cyclohexanone in the cytosol_0. (1-Hydroxycyclohexan-1-yl)acetyl-CoA cyclohexanone-lyase (EC 4.1.3.35), encoded by fig_6666666_941697_peg_1348 or fig_6666666_941697_peg_2777 or fig_6666666_941697_peg_3572 or fig_6666666_941697_peg_4359.
- Acetyl-CoA + Chloramphenicol <-> Chloramphenicol 3-acetate + CoA in the cytosol_0. Acetyl-CoA:chloramphenicol O3-acetyltransferase (EC 2.3.1.28), encoded by fig_6666666_941697_peg_3328.
- Acetyl-CoA + 22 H+ + 8 Malonyl-CoA + 15 NADPH -> 8 CO2 + octadecenoate + 9 CoA + 15 NADP + 7 H2O in the cytosol_0. b-ketoacyl synthetase (n-C18:1), no gene assigned.
- Acetyl-CoA + Carboxybiotin-carboxyl-carrier protein -> Malonyl-CoA + Holo-[carboxylase] in the cytosol_0. Acetyl-CoA:carbon-dioxide ligase (ADP-forming) (EC 6.4.1.2), encoded by fig_6666666_941697_peg_2148 and fig_6666666_941697_peg_1861.
- Malonyl-CoA + Anthranilate <-> CoA + N-Malonylanthranilate in the cytosol_0. Malonyl-CoA:anthranilate N-malonyltransferase (EC 2.3.1.113), encoded by fig_6666666_941697_peg_1195.
- H2CO3 + Holo-[carboxylase] + ATP <-> H+ + Phosphate + ADP + Carboxybiotin-carboxyl-carrier protein in the cytosol_0. biotin-carboxyl-carrier-protein:carbon-dioxide ligase (ADP-forming) (EC 6.3.4.14), encoded by fig_6666666_941697_peg_80 and fig_6666666_941697_peg_1446 and fig_6666666_941697_peg_1416 and fig_6666666_941697_peg_79.
- H+ + NADH + 4-methyl-trans-pent-2-enoyl-ACP -> 4-methyl-pentanoyl-ACP + NAD in the cytosol_0. 4-methyl-trans-pent-2-enoyl-ACP:NAD+ oxidoreductase (A-specific) (EC 1.3.1.0), encoded by fig_6666666_941697_peg_1108.
- 4-methyl-pentanoyl-ACP + H+ + Malonyl-acyl-carrierprotein- -> CO2 + 6-methyl-3-oxo-heptanoyl-ACP + ACP in the cytosol_0. 4-methyl-pentanoyl-ACP:malonyl-[acyl-carrier-protein] C-acyltransferase (decarboxylating) (EC 2.3.1.0), encoded by fig_6666666_941697_peg_2128 and fig_6666666_941697_peg_2132 and fig_6666666_941697_peg_1916.
- H+ + 6-methyl-3-oxo-heptanoyl-ACP + NADPH <-> 6-methyl-3-hydroxy-heptanoyl-ACP + NADP in the cytosol_0. 6-methyl-3-oxo-heptanoyl-ACP:NADP+ oxidoreductase (EC 1.1.1.0), encoded by fig_6666666_941697_peg_3770.
- CMP-N-acetylneuraminate + GM2 <-> GD2 + CMP in the cytosol_0. rxn06750 (EC 2.4.99.8), encoded by fig_6666666_941697_peg_5346.
- O2 + 2 2-Octaprenylphenol -> 2 2-Octaprenyl-6-hydroxyphenol in the cytosol_0. 2-octaprenylphenol hydroxylase, no gene assigned.
- 5-Hydroxyisourate + H2O -> Allantoin + CO2 in the cytosol_0. rxn04133, no gene assigned.
- H+ + Glycogen + Phosphate <-> glycogen(n-1) + Glucose-1-phosphate in the cytosol_0. 1 4 alpha glucan branching enzyme, encoded by fig_6666666_941697_peg_4143.
- ADPglucose + glycogen(n-1) <-> Glycogen + ADP in the cytosol_0. glycogen synthase (ADPGlc) (EC 2.4.1.21), encoded by fig_6666666_941697_peg_4144.
- 4 H+ + 4 Cytochrome c2+ + O2 <-> 2 H2O + 4 Cytochrome c3+ in the cytosol_0. Ferrocytochrome-c:oxygen oxidoreductase (EC 1.7.2.1, 1.9.3.1), encoded by fig_6666666_941697_peg_836 or fig_6666666_941697_peg_841 or fig_6666666_941697_peg_840 or fig_6666666_941697_peg_4301 or fig_6666666_941697_peg_1717 or fig_6666666_941697_peg_3560 or fig_6666666_941697_peg_2214 or fig_6666666_941697_peg_4298 or fig_6666666_941697_peg_4299 or fig_6666666_941697_peg_4300.
- 2 H2S2O3 + 2 Cytochrome c3+ -> Tetrathionate + 2 Cytochrome c2+ in the cytosol_0. Reaction Added from: gene association: original name:thiosulfate:ferricytochrome-c oxidoreductase added from:Rhodoferax_SEED_model (EC 1.8.2.2), no gene assigned.
- 2 H+ + 2 Cytochrome c2+ + H2O2 -> 2 H2O + 2 Cytochrome c3+ in the cytosol_0. Reaction Added from: gene association: original name:ferrocytochrome-c:hydrogen-peroxide oxidoreductase added from:Rhodoferax_SEED_model (EC 1.11.1.5), no gene assigned.